One subsystem of EMBL GEMs Thermobifida cellulosilytica TB100, a genome-scale metabolic model of Thermobifida cellulosilytica TB100: 4 reactions and 5 genes.
The model file names no subsystems; reactions are grouped by the subsystem or pathway that their identifiers have in BiGG, VMH, KEGG or MetaCyc, so a group may be only a fragment of its pathway.

reaction | equation | compartment | EC | gene rule | PMID
Acyl Carrier Protein Synthase | Coenzyme A + H2O => 2 H+ + Pantetheine 4'-phosphate + Adenosine 3',5'-bisphosphate | cytosol | 3.6.1.- | WP_068753921.1 | -
2C-methyl-D-erythritol 2,4 cyclodiphosphate dehydratase | 2-C-methyl-D-erythritol 2,4-cyclodiphosphate + H+ + Ferredoxin (reduced form 4:2) => 1-hydroxy-2-methyl-2-(E)-butenyl 4-diphosphate + H2O + Ferredoxin (oxidized form 4:2) | cytosol | - | WP_068753088.1 | -
Phosphopantothenate-cysteine ligase | D-4'-Phosphopantothenate + CTP + L-Cysteine => N-((R)-4-Phosphopantothenoyl)-L-cysteine + CDP + H+ + Phosphate | cytosol | 6.3.2.5 | WP_068753665.1 or WP_068756997.1 | -
Protoporphyrinogen oxidase (anaerobic, menaquinone) | 3 Menaquinone 8 + Protoporphyrinogen IX => 3 Menaquinol 8 + Protoporphyrin | cytosol | - | WP_068758624.1 | -

Subsystem: Vitamins and Cofactor Biosynthesis